Organism: Oryza sativa Kitaake
Source: MapMan bin assignment (PLAZA 5.0)

Genes assigned to this bin (2):
- OsKitaake11g054701
- OsKitaake12g053500

MapMan bin: Protein modification > phosphorylation > protein tyrosine phosphatase (PTP) superfamily > classical PTP phosphatase
Identifier: 18.4.24.1
Parent bin: Protein modification > phosphorylation > protein tyrosine phosphatase (PTP) superfamily
